Protoporphyrin-IX biosynthesis in Paramicrobacterium agarici

Class: Porphyrin-containing compound metabolism. Proteins placed by automatic annotation (unreviewed entries).

Sub-pathway: 5-aminolevulinate from L-glutamyl-tRNA(Glu)
Step 1 of 2: glutamyl-tRNA reductase (EC 1.2.1.70). Genes: hemA (ATJ78_0403, A0A2A9DRT2)
  (S)-4-amino-5-oxopentanoate + tRNA(Glu) + NADP(+) = L-glutamyl-tRNA(Glu) + NADPH + H(+) [RHEA:12344]
Step 2 of 2: glutamate-1-semialdehyde 2,1-aminomutase (EC 5.4.3.8). Genes: hemL (ATJ78_0392, A0A2A9DT09)
  (S)-4-amino-5-oxopentanoate = 5-aminolevulinate [RHEA:14265]

Sub-pathway: coproporphyrinogen-III from 5-aminolevulinate
Step 1 of 4: porphobilinogen synthase (EC 4.2.1.24). Genes: ATJ78_0393 (A0A2A9DRS2)
  2 5-aminolevulinate = porphobilinogen + 2 H2O + H(+) [RHEA:24064]
Step 3 of 4: uroporphyrinogen-III synthase (EC 4.2.1.75). Genes: ATJ78_0394 (A0A2A9DS39)
  hydroxymethylbilane = uroporphyrinogen III + H2O [RHEA:18965]
Step 4 of 4: uroporphyrinogen decarboxylase (EC 4.1.1.37). Genes: hemE (ATJ78_0402, A0A2A9DT18)
  uroporphyrinogen III + 4 H(+) = coproporphyrinogen III + 4 CO2 [RHEA:19865]
